# Solute transport > channels > MIP family > tonoplast intrinsic protein (TIP)

Organism: Glycine max
Source: MapMan bin assignment (MapMan store resource 533)

Genes assigned to this bin (25):
LOC100817450, LOC100805863, LOC100780065, TIP4-1, LOC100527333, LOC547794, SPCP1, LOC100817754, LOC100777964, LOC100797632, LOC100793258, glyma.12g066200, glyma.20g098600, LOC100527509, LOC100818197, LOC100777419, TIP5-1, LOC100527338, glyma.15g041200, LOC100820403, TIP2-4, LOC100306092, LOC100805635, LOC100814469, LOC100788583

Identifier: 24.3.1.3
Parent bin: Solute transport > channels > MIP family
